NAD(+) biosynthesis in Caldovatus sediminis

Class: Cofactor biosynthesis. Proteins placed by automatic annotation (unreviewed entries).

Sub-pathway: iminoaspartate from L-aspartate (dehydrogenase route)
Step 1 of 1: aspartate dehydrogenase (EC 1.4.1.21). Genes: nadX (GCM10010964_08470, A0A8J3ECJ4)
  L-aspartate + NAD(+) + H2O = oxaloacetate + NH4(+) + NADH + H(+) [RHEA:11788]
  L-aspartate + NADP(+) + H2O = oxaloacetate + NH4(+) + NADPH + H(+) [RHEA:11784]

Sub-pathway: nicotinate D-ribonucleotide from nicotinate
Step 1 of 1: nicotinate phosphoribosyltransferase (EC 6.3.4.21). Genes: pncb2 (GCM10010964_35910, A0A8J3ECC5)
  5-phospho-alpha-D-ribose 1-diphosphate + nicotinate + ATP + H2O = nicotinate beta-D-ribonucleotide + ADP + phosphate + diphosphate [RHEA:36163]

Sub-pathway: quinolinate from iminoaspartate
Step 1 of 1: quinolinate synthase (EC 2.5.1.72). Genes: nadA (GCM10010964_42610, A0A8J2ZFD9)
  iminosuccinate + dihydroxyacetone phosphate = quinolinate + phosphate + 2 H2O + H(+) [RHEA:25888]

Sub-pathway: nicotinate D-ribonucleotide from quinolinate
Step 1 of 1: nicotinate-nucleotide diphosphorylase (carboxylating) (EC 2.4.2.19). Genes: nadC (GCM10010964_42620, A0A8J3EED5)
  nicotinate beta-D-ribonucleotide + CO2 + diphosphate = quinolinate + 5-phospho-alpha-D-ribose 1-diphosphate + 2 H(+) [RHEA:12733]

Sub-pathway: deamido-NAD(+) from nicotinate D-ribonucleotide
Step 1 of 1: nicotinate-nucleotide adenylyltransferase (EC 2.7.7.18). Genes: GCM10010964_05840 (A0A8J2Z7Z0)
  nicotinate beta-D-ribonucleotide + ATP + H(+) = deamido-NAD(+) + diphosphate [RHEA:22860]

Sub-pathway: NAD(+) from deamido-NAD(+) (L-Gln route)
Step 1 of 1: NAD(+) synthase (glutamine-hydrolyzing) (EC 6.3.5.1). Genes: nadE (GCM10010964_17580, A0A8J2ZB12)
  deamido-NAD(+) + L-glutamine + ATP + H2O = L-glutamate + AMP + diphosphate + NAD(+) + H(+) [RHEA:24384]
